NTNG2
Organism: Equus caballus

Receptors in cell-cell communication lists:
- LRRC4: listed by ConnectomeDB2025; inferred from the human pair; PMID 17973922